EMBL GEMs Microscilla marina ATCC 23134: Central Metabolism
Organism: Microscilla marina ATCC 23134
4 reactions and 7 genes.
The model file names no subsystems; reactions are grouped by the subsystem or pathway that their identifiers have in BiGG, VMH, KEGG or MetaCyc, so a group may be only a fragment of its pathway.

- H+ + Nicotinamide adenine dinucleotide phosphate - reduced + Succinic semialdehyde <-> Gamma-hydroxybutyrate + Nicotinamide adenine dinucleotide phosphate in the cytosol. Gamma-hydroxybutyrate dehydrogenase (NADPH) (EC 1.1.1.-, 1.1.1.), encoded by WP_002703250.1.
- Myo-Inositol + Nicotinamide adenine dinucleotide -> H+ + Nicotinamide adenine dinucleotide - reduced + 2-Inosose in the cytosol. Inositol 2-dehydrogenase (EC 1.1.1.18), encoded by WP_002692864.1.
- Acetoacetate + Succinyl-CoA -> Acetoacetyl-CoA + Succinate in the cytosol. 3-oxoacid CoA-transferase (Succinyl-CoA: acetoacetate) (EC 2.8.3.5), encoded by WP_002692854.1 or WP_045112747.1 or (WP_002692854.1 and WP_045112747.1).
- Menaquinone 8 [cytosol] + Succinate [cytosol] + 2 H+ [periplasm] -> Fumarate [cytosol] + 2 H+ [cytosol] + Menaquinol 8 [cytosol]. Fumarate reductase / succinate dehydrogenase (irreversible) (periplasmic, membrane potential dissipating), encoded by WP_002704256.1 and WP_002704258.1 and WP_002704259.1.